TNFSF4
Organism: Ovis aries

Receptors in cell-cell communication lists:
TNFRSF4: listed by ConnectomeDB2025; inferred from the human pair; PMID 12134113